Organism: Solanum lycopersicum
Source: MapMan bin assignment (MapMan store resource 539)

Genes assigned to this bin (4):
- LOC101258480 (uncharacterized LOC101258480)
- LOC101259365 (uncharacterized LOC101259365)
- Solyc11g040170
- Solyc11g040180

MapMan bin: RNA processing > RNA modification > RNA 5'-end processing > RNA 5'-end capping > mRNA capping enzyme
Identifier: 16.2.1.1.1
Parent bin: RNA processing > RNA modification > RNA 5'-end processing > RNA 5'-end capping
